MapMan bin: RNA processing > pre-mRNA splicing > U12-type-intron-specific minor spliceosome > U11/U12 small nuclear ribonucleoprotein particle (snRNP) > protein factor (U11/U12-25K)
Species: Punica granatum
Database: MapMan bin assignment (PLAZA 5.0)
Identifier: 16.2.4.2.2
Parent bin: RNA processing > pre-mRNA splicing > U12-type-intron-specific minor spliceosome > U11/U12 small nuclear ribonucleoprotein particle (snRNP)

Genes assigned to this bin (1):
- PGR031G2961
